A KEGG organism pathway
Organism: Caldisericum exile (Prokaryotes > Bacteria > Caldisericota > Caldisericum)
Genes are placed on KEGG's reference pathway by orthology. The organism may not use every step.

Reaction sequence 1 (genes listed for only part of it)
Step 1: L-Histidine => Urocanate. L-Histidine <=> Urocanate + Ammonia (R01168, EC 4.3.1.3). Catalysed by histidine ammonia-lyase: hutH (CSE_03840).
Step 2: Urocanate => 4-Imidazolone-5-propanoate. 4-Imidazolone-5-propanoate <=> Urocanate + H2O (R02914, EC 4.2.1.49). Catalysed by urocanate hydratase: hutU (CSE_07580).
Step 3: 4-Imidazolone-5-propanoate => N-Formimino-L-glutamate. 4-Imidazolone-5-propanoate + H2O <=> N-Formimino-L-glutamate (R02288, EC 3.5.2.7). Catalysed by imidazolonepropionase: hutI (CSE_13380).
Step 4: N-Formimino-L-glutamate => N-Formyl-L-glutamate. Reaction R02286. No gene is listed for this step.
Step 5: N-Formyl-L-glutamate => L-Glutamate. Reaction R00525. No gene is listed for this step.
Alternative to steps 4-5: N-Formimino-L-glutamate <=> L-Glutamate. 5-Formiminotetrahydrofolate + L-Glutamate <=> Tetrahydrofolate + N-Formimino-L-glutamate (R02287, EC 2.1.2.5). Catalysed by glutamate formiminotransferase / 5-formyltetrahydrofolate cyclo-ligase: CSE_13370.

Further reactions
L-Histidinol phosphate => L-Histidinol. L-Histidinol phosphate + H2O <=> L-Histidinol + Orthophosphate (R03013, EC 3.1.3.15). Catalysed by histidinol-phosphatase (PHP family): CSE_03760.

Name of this pathway: Histidine metabolism - Caldisericum exile
KEGG pathway cex00340
Class: Metabolism > Amino acid metabolism

Modules complete in this genome
Histidine degradation, histidine => N-formiminoglutamate => glutamate (M00045)
